One subsystem of Lelliottia_amnigena_S43_bc43__testmultiplegenomes_RAST_fbamodel_SEED_model (TheMEMOLab/SalmonMicrobialGenomeAtlas_SMGA), a genome-scale metabolic model of Lelliottia amnigena: 205 reactions and 679 genes (part 4 of 4).
The model file names no subsystems; reactions are grouped by the subsystem or pathway that their identifiers have in BiGG, VMH, KEGG or MetaCyc, so a group may be only a fragment of its pathway.

144. thymine transport in/out via proton symport
   H+ [extracellular_0] + Thymine [extracellular_0] <=> H+ [cytosol_0] + Thymine [cytosol_0]
   Genes: Lelliottia_amnigena_S43_bc43__testmultiplegenomes.RAST.CDS.7152 or Lelliottia_amnigena_S43_bc43__testmultiplegenomes.RAST.CDS.7153

145. Lactose transport via proton symport (periplasm)
   H+ [extracellular_0] + LACT [extracellular_0] <=> H+ [cytosol_0] + LACT [cytosol_0]
   Genes: Lelliottia_amnigena_S43_bc43__testmultiplegenomes.RAST.CDS.4989

146. L-rhamnose transport via proton symport
   H+ [extracellular_0] + L-Rhamnose [extracellular_0] <=> H+ [cytosol_0] + L-Rhamnose [cytosol_0]
   Genes: Lelliottia_amnigena_S43_bc43__testmultiplegenomes.RAST.CDS.4970

147. thiamine transport via ABC system, EC 7.6.2.p
   H2O [cytosol_0] + ATP [cytosol_0] + Thiamin [extracellular_0] => ADP [cytosol_0] + Phosphate [cytosol_0] + H+ [cytosol_0] + Thiamin [cytosol_0]
   Genes: (Lelliottia_amnigena_S43_bc43__testmultiplegenomes.RAST.CDS.5622 or Lelliottia_amnigena_S43_bc43__testmultiplegenomes.RAST.CDS.5623) and (Lelliottia_amnigena_S43_bc43__testmultiplegenomes.RAST.CDS.5625 or Lelliottia_amnigena_S43_bc43__testmultiplegenomes.RAST.CDS.5624) and (Lelliottia_amnigena_S43_bc43__testmultiplegenomes.RAST.CDS.5619 or Lelliottia_amnigena_S43_bc43__testmultiplegenomes.RAST.CDS.5621 or Lelliottia_amnigena_S43_bc43__testmultiplegenomes.RAST.CDS.5620)

148. Thiamine transporter
   Thiamin [extracellular_0] + H+ [extracellular_0] <=> Thiamin [cytosol_0] + H+ [cytosol_0]
   Genes: unknown gene

149. PHEt6, EC 2.A.3.1.-
   L-Phenylalanine [extracellular_0] + H+ [extracellular_0] <=> L-Phenylalanine [cytosol_0] + H+ [cytosol_0]
   Genes: Lelliottia_amnigena_S43_bc43__testmultiplegenomes.RAST.CDS.5734 and (Lelliottia_amnigena_S43_bc43__testmultiplegenomes.RAST.CDS.6345 or Lelliottia_amnigena_S43_bc43__testmultiplegenomes.RAST.CDS.6346)

150. Maltose permease MAL31, EC 2.A.56.-.-
   H+ [extracellular_0] + L-Malate [extracellular_0] <=> H+ [cytosol_0] + L-Malate [cytosol_0]
   Genes: (Lelliottia_amnigena_S43_bc43__testmultiplegenomes.RAST.CDS.659 or Lelliottia_amnigena_S43_bc43__testmultiplegenomes.RAST.CDS.658 or Lelliottia_amnigena_S43_bc43__testmultiplegenomes.RAST.CDS.661 or Lelliottia_amnigena_S43_bc43__testmultiplegenomes.RAST.CDS.660) or Lelliottia_amnigena_S43_bc43__testmultiplegenomes.RAST.CDS.100

151. Fucose 1-phosphate transport via phosphate antiport
   2 Phosphate [cytosol_0] + L-Fucose 1-phosphate [extracellular_0] <=> 2 Phosphate [extracellular_0] + L-Fucose 1-phosphate [cytosol_0]
   Genes: Lelliottia_amnigena_S43_bc43__testmultiplegenomes.RAST.CDS.5159

152. shikimate transport in via proton symport (periplasm)
   H+ [extracellular_0] + Shikimate [extracellular_0] <=> H+ [cytosol_0] + Shikimate [cytosol_0]
   Genes: Lelliottia_amnigena_S43_bc43__testmultiplegenomes.RAST.CDS.965 or Lelliottia_amnigena_S43_bc43__testmultiplegenomes.RAST.CDS.966

153. adenine transport in via proton symport
   H+ [extracellular_0] + Adenine [extracellular_0] <=> H+ [cytosol_0] + Adenine [cytosol_0]
   Genes: Lelliottia_amnigena_S43_bc43__testmultiplegenomes.RAST.CDS.5101 or (Lelliottia_amnigena_S43_bc43__testmultiplegenomes.RAST.CDS.3546 or Lelliottia_amnigena_S43_bc43__testmultiplegenomes.RAST.CDS.3545 or Lelliottia_amnigena_S43_bc43__testmultiplegenomes.RAST.CDS.3544)

154. L-cystine transport via ABC system, EC 3.A.1.3.-
   H2O [cytosol_0] + ATP [cytosol_0] + L-Cystine [extracellular_0] <=> ADP [cytosol_0] + Phosphate [cytosol_0] + H+ [cytosol_0] + L-Cystine [cytosol_0]
   Genes: Lelliottia_amnigena_S43_bc43__testmultiplegenomes.RAST.CDS.706 or Lelliottia_amnigena_S43_bc43__testmultiplegenomes.RAST.CDS.709 or (Lelliottia_amnigena_S43_bc43__testmultiplegenomes.RAST.CDS.705 or Lelliottia_amnigena_S43_bc43__testmultiplegenomes.RAST.CDS.704)

155. Reduced glutathione via ABC system (periplasm), EC 7.4.2.i
   H2O [cytosol_0] + ATP [cytosol_0] + GSH [extracellular_0] => ADP [cytosol_0] + Phosphate [cytosol_0] + GSH [cytosol_0] + H+ [cytosol_0]
   Genes: Lelliottia_amnigena_S43_bc43__testmultiplegenomes.RAST.CDS.6842 or Lelliottia_amnigena_S43_bc43__testmultiplegenomes.RAST.CDS.6843 or (Lelliottia_amnigena_S43_bc43__testmultiplegenomes.RAST.CDS.6838 or Lelliottia_amnigena_S43_bc43__testmultiplegenomes.RAST.CDS.6839) or (Lelliottia_amnigena_S43_bc43__testmultiplegenomes.RAST.CDS.6841 or Lelliottia_amnigena_S43_bc43__testmultiplegenomes.RAST.CDS.6840)

156. Adenosylcobalamin transport via ABC system (periplasm), EC 3.6.3.33
   H2O [cytosol_0] + ATP [cytosol_0] + Calomide [extracellular_0] => ADP [cytosol_0] + Phosphate [cytosol_0] + H+ [cytosol_0] + Calomide [cytosol_0]
   Genes: Lelliottia_amnigena_S43_bc43__testmultiplegenomes.RAST.CDS.7560 or (Lelliottia_amnigena_S43_bc43__testmultiplegenomes.RAST.CDS.5838 or Lelliottia_amnigena_S43_bc43__testmultiplegenomes.RAST.CDS.5837) or Lelliottia_amnigena_S43_bc43__testmultiplegenomes.RAST.CDS.7590

157. D-alanyl-D-alanine (DalaDala) transport via ABC system (periplasm), EC 3.6.3.23
   H2O [cytosol_0] + ATP [cytosol_0] + Ala-Ala [extracellular_0] => ADP [cytosol_0] + Phosphate [cytosol_0] + H+ [cytosol_0] + Ala-Ala [cytosol_0]
   Genes: Lelliottia_amnigena_S43_bc43__testmultiplegenomes.RAST.CDS.314 or (Lelliottia_amnigena_S43_bc43__testmultiplegenomes.RAST.CDS.310 or Lelliottia_amnigena_S43_bc43__testmultiplegenomes.RAST.CDS.309 or Lelliottia_amnigena_S43_bc43__testmultiplegenomes.RAST.CDS.307 or Lelliottia_amnigena_S43_bc43__testmultiplegenomes.RAST.CDS.308) or (Lelliottia_amnigena_S43_bc43__testmultiplegenomes.RAST.CDS.317 or Lelliottia_amnigena_S43_bc43__testmultiplegenomes.RAST.CDS.320 or Lelliottia_amnigena_S43_bc43__testmultiplegenomes.RAST.CDS.321 or Lelliottia_amnigena_S43_bc43__testmultiplegenomes.RAST.CDS.318 or Lelliottia_amnigena_S43_bc43__testmultiplegenomes.RAST.CDS.319) or (Lelliottia_amnigena_S43_bc43__testmultiplegenomes.RAST.CDS.316 or Lelliottia_amnigena_S43_bc43__testmultiplegenomes.RAST.CDS.315) or (Lelliottia_amnigena_S43_bc43__testmultiplegenomes.RAST.CDS.313 or Lelliottia_amnigena_S43_bc43__testmultiplegenomes.RAST.CDS.312)

158. Chlorideproton antiport
   H+ [extracellular_0] + 2 Cl- [cytosol_0] => H+ [cytosol_0] + 2 Cl- [extracellular_0]
   Genes: Lelliottia_amnigena_S43_bc43__testmultiplegenomes.RAST.CDS.5833 or Lelliottia_amnigena_S43_bc43__testmultiplegenomes.RAST.CDS.5832 or Lelliottia_amnigena_S43_bc43__testmultiplegenomes.RAST.CDS.5834

159. Transport of 4 hydroxybenzoate
   H+ [extracellular_0] + 4-Hydroxybenzoate [cytosol_0] <=> H+ [cytosol_0] + 4-Hydroxybenzoate [extracellular_0]
   Genes: Lelliottia_amnigena_S43_bc43__testmultiplegenomes.RAST.CDS.4190 or Lelliottia_amnigena_S43_bc43__testmultiplegenomes.RAST.CDS.4189

160. enterochelin transport (secretion)
   H+ [extracellular_0] + Enterobactin [cytosol_0] <=> H+ [cytosol_0] + Enterobactin [extracellular_0]
   Genes: Lelliottia_amnigena_S43_bc43__testmultiplegenomes.RAST.CDS.6463

161. Heme transport via ABC system
   ATP [cytosol_0] + H2O [cytosol_0] + Heme [extracellular_0] <=> Phosphate [cytosol_0] + Heme [cytosol_0] + H+ [cytosol_0] + ADP [cytosol_0]
   Genes: unknown gene

162. Nicotinate transport Plasma membrane
   Niacin [extracellular_0] <=> Niacin [cytosol_0]
   Genes: unknown gene

163. L-cysteine reversible transport via proton symport
   L-Cysteine [extracellular_0] + H+ [extracellular_0] <=> H+ [cytosol_0] + L-Cysteine [cytosol_0]
   Genes: unknown gene

164. S adenosylmethionine permease SAM3
   S-Adenosyl-L-methionine [extracellular_0] + H+ [extracellular_0] <=> H+ [cytosol_0] + S-Adenosyl-L-methionine [cytosol_0]
   Genes: unknown gene

165. Biotin uptake
   H+ [extracellular_0] + BIOT [extracellular_0] <=> BIOT [cytosol_0] + H+ [cytosol_0]
   Genes: unknown gene

166. riboflavin transport in via proton symport
   H+ [extracellular_0] + Riboflavin [extracellular_0] <=> H+ [cytosol_0] + Riboflavin [cytosol_0]
   Genes: unknown gene

167. folate transport via proton simport
   Folate [extracellular_0] + H+ [extracellular_0] <=> H+ [cytosol_0] + Folate [cytosol_0]
   Genes: unknown gene

168. Pyridoxal transport
   Pyridoxal [extracellular_0] <=> Pyridoxal [cytosol_0]
   Genes: unknown gene

169. Copper transporting ATPase, EC 3.6.3.-, 3.6.3.4, 3.A.3.-.-
   H2O [cytosol_0] + ATP [cytosol_0] + Cu2+ [cytosol_0] => ADP [cytosol_0] + Phosphate [cytosol_0] + Cu2+ [extracellular_0] + H+ [cytosol_0]
   Genes: Lelliottia_amnigena_S43_bc43__testmultiplegenomes.RAST.CDS.4598 or Lelliottia_amnigena_S43_bc43__testmultiplegenomes.RAST.CDS.4599 or Lelliottia_amnigena_S43_bc43__testmultiplegenomes.RAST.CDS.4600 or Lelliottia_amnigena_S43_bc43__testmultiplegenomes.RAST.CDS.4597 or Lelliottia_amnigena_S43_bc43__testmultiplegenomes.RAST.CDS.4603 or Lelliottia_amnigena_S43_bc43__testmultiplegenomes.RAST.CDS.6254 or Lelliottia_amnigena_S43_bc43__testmultiplegenomes.RAST.CDS.4604 or Lelliottia_amnigena_S43_bc43__testmultiplegenomes.RAST.CDS.4602 or Lelliottia_amnigena_S43_bc43__testmultiplegenomes.RAST.CDS.6255 or Lelliottia_amnigena_S43_bc43__testmultiplegenomes.RAST.CDS.4601 or Lelliottia_amnigena_S43_bc43__testmultiplegenomes.RAST.CDS.4596

170. Copper transport via ABC system
   H2O [cytosol_0] + ATP [cytosol_0] + Cu2+ [extracellular_0] => ADP [cytosol_0] + Phosphate [cytosol_0] + Cu2+ [cytosol_0] + H+ [cytosol_0]
   Genes: Lelliottia_amnigena_S43_bc43__testmultiplegenomes.RAST.CDS.4597 or Lelliottia_amnigena_S43_bc43__testmultiplegenomes.RAST.CDS.4599 or Lelliottia_amnigena_S43_bc43__testmultiplegenomes.RAST.CDS.4598 or Lelliottia_amnigena_S43_bc43__testmultiplegenomes.RAST.CDS.4600 or Lelliottia_amnigena_S43_bc43__testmultiplegenomes.RAST.CDS.6254 or Lelliottia_amnigena_S43_bc43__testmultiplegenomes.RAST.CDS.4603 or Lelliottia_amnigena_S43_bc43__testmultiplegenomes.RAST.CDS.4604 or Lelliottia_amnigena_S43_bc43__testmultiplegenomes.RAST.CDS.6255 or Lelliottia_amnigena_S43_bc43__testmultiplegenomes.RAST.CDS.4602 or Lelliottia_amnigena_S43_bc43__testmultiplegenomes.RAST.CDS.4596 or Lelliottia_amnigena_S43_bc43__testmultiplegenomes.RAST.CDS.4601

171. Transport of succinate extracellular, EC 2.A.56.-.-
   Succinate [extracellular_0] + H+ [extracellular_0] <=> Succinate [cytosol_0] + H+ [cytosol_0]
   Genes: (Lelliottia_amnigena_S43_bc43__testmultiplegenomes.RAST.CDS.4688 or Lelliottia_amnigena_S43_bc43__testmultiplegenomes.RAST.CDS.4687) or Lelliottia_amnigena_S43_bc43__testmultiplegenomes.RAST.CDS.5561 or (Lelliottia_amnigena_S43_bc43__testmultiplegenomes.RAST.CDS.660 or Lelliottia_amnigena_S43_bc43__testmultiplegenomes.RAST.CDS.661 or Lelliottia_amnigena_S43_bc43__testmultiplegenomes.RAST.CDS.658 or Lelliottia_amnigena_S43_bc43__testmultiplegenomes.RAST.CDS.659) or (Lelliottia_amnigena_S43_bc43__testmultiplegenomes.RAST.CDS.4609 or Lelliottia_amnigena_S43_bc43__testmultiplegenomes.RAST.CDS.4610) or Lelliottia_amnigena_S43_bc43__testmultiplegenomes.RAST.CDS.100

172. Citrate transport via succinate antiport (periplasm)
   Succinate [cytosol_0] + Citrate [extracellular_0] <=> Succinate [extracellular_0] + Citrate [cytosol_0]
   Genes: Lelliottia_amnigena_S43_bc43__testmultiplegenomes.RAST.CDS.814 or Lelliottia_amnigena_S43_bc43__testmultiplegenomes.RAST.CDS.813 or Lelliottia_amnigena_S43_bc43__testmultiplegenomes.RAST.CDS.812

173. Succintate transport via proton symport (3 H)
   Succinate [extracellular_0] + 3 H+ [extracellular_0] => Succinate [cytosol_0] + 3 H+ [cytosol_0]
   Genes: (Lelliottia_amnigena_S43_bc43__testmultiplegenomes.RAST.CDS.660 or Lelliottia_amnigena_S43_bc43__testmultiplegenomes.RAST.CDS.658 or Lelliottia_amnigena_S43_bc43__testmultiplegenomes.RAST.CDS.661 or Lelliottia_amnigena_S43_bc43__testmultiplegenomes.RAST.CDS.659) or Lelliottia_amnigena_S43_bc43__testmultiplegenomes.RAST.CDS.100

174. Na plus Proline L symporter
   L-Proline [extracellular_0] + Na+ [extracellular_0] <=> L-Proline [cytosol_0] + Na+ [cytosol_0]
   Genes: Lelliottia_amnigena_S43_bc43__testmultiplegenomes.RAST.CDS.7184 or Lelliottia_amnigena_S43_bc43__testmultiplegenomes.RAST.CDS.7182 or Lelliottia_amnigena_S43_bc43__testmultiplegenomes.RAST.CDS.7181

175. L-proline transport via diffusion (extracellular to periplasm)
   L-Proline [cytosol_0] => L-Proline [extracellular_0]
   Genes: Lelliottia_amnigena_S43_bc43__testmultiplegenomes.RAST.CDS.120 or Lelliottia_amnigena_S43_bc43__testmultiplegenomes.RAST.CDS.119 or Lelliottia_amnigena_S43_bc43__testmultiplegenomes.RAST.CDS.5556

176. nonpolar amino acid transporting ATPase, EC 3.6.3.22
   H2O [cytosol_0] + ATP [cytosol_0] + L-Proline [extracellular_0] => ADP [cytosol_0] + Phosphate [cytosol_0] + H+ [cytosol_0] + L-Proline [cytosol_0]
   Genes: (Lelliottia_amnigena_S43_bc43__testmultiplegenomes.RAST.CDS.3097 or Lelliottia_amnigena_S43_bc43__testmultiplegenomes.RAST.CDS.3096) or (Lelliottia_amnigena_S43_bc43__testmultiplegenomes.RAST.CDS.3099 or Lelliottia_amnigena_S43_bc43__testmultiplegenomes.RAST.CDS.3098) or Lelliottia_amnigena_S43_bc43__testmultiplegenomes.RAST.CDS.3101

177. L-proline transport in via proton symport
   H+ [cytosol_0] + L-Proline [cytosol_0] => H+ [extracellular_0] + L-Proline [extracellular_0]
   Genes: (Lelliottia_amnigena_S43_bc43__testmultiplegenomes.RAST.CDS.5556 or Lelliottia_amnigena_S43_bc43__testmultiplegenomes.RAST.CDS.119 or Lelliottia_amnigena_S43_bc43__testmultiplegenomes.RAST.CDS.120) or (Lelliottia_amnigena_S43_bc43__testmultiplegenomes.RAST.CDS.6061 or Lelliottia_amnigena_S43_bc43__testmultiplegenomes.RAST.CDS.6062)

178. Na plus glutamate symport
   L-Glutamate [extracellular_0] + Na+ [extracellular_0] <=> L-Glutamate [cytosol_0] + Na+ [cytosol_0]
   Genes: Lelliottia_amnigena_S43_bc43__testmultiplegenomes.RAST.CDS.4654

179. GLUt2
   L-Glutamate [cytosol_0] + H+ [cytosol_0] => L-Glutamate [extracellular_0] + H+ [extracellular_0]
   Genes: Lelliottia_amnigena_S43_bc43__testmultiplegenomes.RAST.CDS.165 or Lelliottia_amnigena_S43_bc43__testmultiplegenomes.RAST.CDS.165

180. ATP phosphohydrolase polar amino acid importing, EC 3.6.3.21
   H2O [cytosol_0] + ATP [cytosol_0] + L-Glutamate [extracellular_0] => ADP [cytosol_0] + Phosphate [cytosol_0] + L-Glutamate [cytosol_0] + H+ [cytosol_0]
   Genes: Lelliottia_amnigena_S43_bc43__testmultiplegenomes.RAST.CDS.6524 or Lelliottia_amnigena_S43_bc43__testmultiplegenomes.RAST.CDS.6527 or (Lelliottia_amnigena_S43_bc43__testmultiplegenomes.RAST.CDS.6525 or Lelliottia_amnigena_S43_bc43__testmultiplegenomes.RAST.CDS.6526) or (Lelliottia_amnigena_S43_bc43__testmultiplegenomes.RAST.CDS.6528 or Lelliottia_amnigena_S43_bc43__testmultiplegenomes.RAST.CDS.6529)

181. nonpolar amino acid transporting ATPase, EC 3.6.3.22
   H2O [cytosol_0] + ATP [cytosol_0] + L-Leucine [extracellular_0] => ADP [cytosol_0] + Phosphate [cytosol_0] + H+ [cytosol_0] + L-Leucine [cytosol_0]
   Genes: (Lelliottia_amnigena_S43_bc43__testmultiplegenomes.RAST.CDS.4567 or Lelliottia_amnigena_S43_bc43__testmultiplegenomes.RAST.CDS.4568) or (Lelliottia_amnigena_S43_bc43__testmultiplegenomes.RAST.CDS.4565 or Lelliottia_amnigena_S43_bc43__testmultiplegenomes.RAST.CDS.4566) or (Lelliottia_amnigena_S43_bc43__testmultiplegenomes.RAST.CDS.4575 or Lelliottia_amnigena_S43_bc43__testmultiplegenomes.RAST.CDS.4574) or (Lelliottia_amnigena_S43_bc43__testmultiplegenomes.RAST.CDS.1600 or Lelliottia_amnigena_S43_bc43__testmultiplegenomes.RAST.CDS.1653 or Lelliottia_amnigena_S43_bc43__testmultiplegenomes.RAST.CDS.1634 or Lelliottia_amnigena_S43_bc43__testmultiplegenomes.RAST.CDS.1617 or Lelliottia_amnigena_S43_bc43__testmultiplegenomes.RAST.CDS.1633 or Lelliottia_amnigena_S43_bc43__testmultiplegenomes.RAST.CDS.1652 or Lelliottia_amnigena_S43_bc43__testmultiplegenomes.RAST.CDS.1651) or Lelliottia_amnigena_S43_bc43__testmultiplegenomes.RAST.CDS.4571 or (Lelliottia_amnigena_S43_bc43__testmultiplegenomes.RAST.CDS.4570 or Lelliottia_amnigena_S43_bc43__testmultiplegenomes.RAST.CDS.4569) or (Lelliottia_amnigena_S43_bc43__testmultiplegenomes.RAST.CDS.4564 or Lelliottia_amnigena_S43_bc43__testmultiplegenomes.RAST.CDS.4563)

182. L-leucine transport in via proton antiport (vacuolar)
   H+ [extracellular_0] + L-Leucine [cytosol_0] <=> H+ [cytosol_0] + L-Leucine [extracellular_0]
   Genes: Lelliottia_amnigena_S43_bc43__testmultiplegenomes.RAST.CDS.96

183. Branched chain amino acid:H+ symporter (Leucine)
   L-Leucine [extracellular_0] + H+ [extracellular_0] => L-Leucine [cytosol_0] + H+ [cytosol_0]
   Genes: unknown gene

184. nonpolar amino acid transporting ATPase, EC 3.6.3.22
   H2O [cytosol_0] + ATP [cytosol_0] + L-Methionine [extracellular_0] => ADP [cytosol_0] + Phosphate [cytosol_0] + L-Methionine [cytosol_0] + H+ [cytosol_0]
   Genes: ((Lelliottia_amnigena_S43_bc43__testmultiplegenomes.RAST.CDS.5918 or Lelliottia_amnigena_S43_bc43__testmultiplegenomes.RAST.CDS.7676 or Lelliottia_amnigena_S43_bc43__testmultiplegenomes.RAST.CDS.5917 or Lelliottia_amnigena_S43_bc43__testmultiplegenomes.RAST.CDS.6270) and (Lelliottia_amnigena_S43_bc43__testmultiplegenomes.RAST.CDS.6272 or Lelliottia_amnigena_S43_bc43__testmultiplegenomes.RAST.CDS.7674 or Lelliottia_amnigena_S43_bc43__testmultiplegenomes.RAST.CDS.7675 or Lelliottia_amnigena_S43_bc43__testmultiplegenomes.RAST.CDS.5920)) or (Lelliottia_amnigena_S43_bc43__testmultiplegenomes.RAST.CDS.6271 or Lelliottia_amnigena_S43_bc43__testmultiplegenomes.RAST.CDS.5921 or Lelliottia_amnigena_S43_bc43__testmultiplegenomes.RAST.CDS.7672 or Lelliottia_amnigena_S43_bc43__testmultiplegenomes.RAST.CDS.7673 or Lelliottia_amnigena_S43_bc43__testmultiplegenomes.RAST.CDS.5924 or Lelliottia_amnigena_S43_bc43__testmultiplegenomes.RAST.CDS.5923)

185. L-methionine transport out via proton antiport
   L-Methionine [cytosol_0] + H+ [extracellular_0] <=> L-Methionine [extracellular_0] + H+ [cytosol_0]
   Genes: Lelliottia_amnigena_S43_bc43__testmultiplegenomes.RAST.CDS.96

186. L-methionine reversible transport via proton symport
   H+ [extracellular_0] + L-Methionine [extracellular_0] => L-Methionine [cytosol_0] + H+ [cytosol_0]
   Genes: unknown gene

187. zinc transport via ABC system, EC 3.A.1.15.-, 7.2.2.s
   H2O [cytosol_0] + ATP [cytosol_0] + Zn2+ [extracellular_0] => ADP [cytosol_0] + Phosphate [cytosol_0] + Zn2+ [cytosol_0] + H+ [cytosol_0]
   Genes: (Lelliottia_amnigena_S43_bc43__testmultiplegenomes.RAST.CDS.3138 or Lelliottia_amnigena_S43_bc43__testmultiplegenomes.RAST.CDS.2485) or (Lelliottia_amnigena_S43_bc43__testmultiplegenomes.RAST.CDS.3139 or Lelliottia_amnigena_S43_bc43__testmultiplegenomes.RAST.CDS.2487) or (Lelliottia_amnigena_S43_bc43__testmultiplegenomes.RAST.CDS.2486 or Lelliottia_amnigena_S43_bc43__testmultiplegenomes.RAST.CDS.3141 or Lelliottia_amnigena_S43_bc43__testmultiplegenomes.RAST.CDS.3140)

188. ZN2t4
   Zn2+ [cytosol_0] + H+ [extracellular_0] + K+ [extracellular_0] <=> Zn2+ [extracellular_0] + H+ [cytosol_0] + K+ [cytosol_0]
   Genes: Lelliottia_amnigena_S43_bc43__testmultiplegenomes.RAST.CDS.6649 or Lelliottia_amnigena_S43_bc43__testmultiplegenomes.RAST.CDS.6650 or Lelliottia_amnigena_S43_bc43__testmultiplegenomes.RAST.CDS.6648

189. spermidine transport via ABC system, EC 3.6.3.31
   H2O [cytosol_0] + ATP [cytosol_0] + Spermidine [extracellular_0] => ADP [cytosol_0] + Phosphate [cytosol_0] + H+ [cytosol_0] + Spermidine [cytosol_0]
   Genes: ((Lelliottia_amnigena_S43_bc43__testmultiplegenomes.RAST.CDS.6869 or Lelliottia_amnigena_S43_bc43__testmultiplegenomes.RAST.CDS.6868) and Lelliottia_amnigena_S43_bc43__testmultiplegenomes.RAST.CDS.6870 and Lelliottia_amnigena_S43_bc43__testmultiplegenomes.RAST.CDS.6871) or (Lelliottia_amnigena_S43_bc43__testmultiplegenomes.RAST.CDS.7367 or Lelliottia_amnigena_S43_bc43__testmultiplegenomes.RAST.CDS.7364 or Lelliottia_amnigena_S43_bc43__testmultiplegenomes.RAST.CDS.7365) or (Lelliottia_amnigena_S43_bc43__testmultiplegenomes.RAST.CDS.7362 or Lelliottia_amnigena_S43_bc43__testmultiplegenomes.RAST.CDS.7361 or Lelliottia_amnigena_S43_bc43__testmultiplegenomes.RAST.CDS.7363) or Lelliottia_amnigena_S43_bc43__testmultiplegenomes.RAST.CDS.7371 or (Lelliottia_amnigena_S43_bc43__testmultiplegenomes.RAST.CDS.7368 or Lelliottia_amnigena_S43_bc43__testmultiplegenomes.RAST.CDS.7370)

190. spermidine transport in via proton antiport
   H+ [extracellular_0] + Spermidine [cytosol_0] <=> H+ [cytosol_0] + Spermidine [extracellular_0]
   Genes: (Lelliottia_amnigena_S43_bc43__testmultiplegenomes.RAST.CDS.8060 or Lelliottia_amnigena_S43_bc43__testmultiplegenomes.RAST.CDS.8059) or Lelliottia_amnigena_S43_bc43__testmultiplegenomes.RAST.CDS.8061

191. Pantothenate sodium symporter (periplasm)
   PAN [extracellular_0] + Na+ [extracellular_0] <=> PAN [cytosol_0] + Na+ [cytosol_0]
   Genes: Lelliottia_amnigena_S43_bc43__testmultiplegenomes.RAST.CDS.4217 or Lelliottia_amnigena_S43_bc43__testmultiplegenomes.RAST.CDS.4216 or Lelliottia_amnigena_S43_bc43__testmultiplegenomes.RAST.CDS.4215

192. Pantothenate reversible transport via proton symport
   PAN [cytosol_0] + H+ [cytosol_0] => H+ [extracellular_0] + PAN [extracellular_0]
   Genes: unknown gene

193. ATP phosphohydrolase polar amino acid importing, EC 3.6.3.21
   H2O [cytosol_0] + ATP [cytosol_0] + L-Lysine [extracellular_0] => ADP [cytosol_0] + Phosphate [cytosol_0] + L-Lysine [cytosol_0] + H+ [cytosol_0]
   Genes: (Lelliottia_amnigena_S43_bc43__testmultiplegenomes.RAST.CDS.1421 or Lelliottia_amnigena_S43_bc43__testmultiplegenomes.RAST.CDS.1420 or Lelliottia_amnigena_S43_bc43__testmultiplegenomes.RAST.CDS.1422) or Lelliottia_amnigena_S43_bc43__testmultiplegenomes.RAST.CDS.1423

194. L-lysine transport in via proton symport (periplasm)
   L-Lysine [extracellular_0] + H+ [extracellular_0] <=> L-Lysine [cytosol_0] + H+ [cytosol_0]
   Genes: Lelliottia_amnigena_S43_bc43__testmultiplegenomes.RAST.CDS.1235

195. L lysine transport out via proton antiport reversible
   L-Lysine [cytosol_0] + H+ [extracellular_0] => L-Lysine [extracellular_0] + H+ [cytosol_0]
   Genes: Lelliottia_amnigena_S43_bc43__testmultiplegenomes.RAST.CDS.106

196. Mg2 plus importing ATPase, EC 3.6.3.2, 7.2.2.m
   H2O [cytosol_0] + ATP [cytosol_0] + Mg [extracellular_0] => ADP [cytosol_0] + Phosphate [cytosol_0] + H+ [cytosol_0] + Mg [cytosol_0]
   Genes: unknown gene

197. magnesium transport in/out via permease (no H+), EC 1.A.35.-.-
   Mg [cytosol_0] <=> Mg [extracellular_0]
   Genes: Lelliottia_amnigena_S43_bc43__testmultiplegenomes.RAST.CDS.4832

198. Cobalt-ABC transport
   H2O [cytosol_0] + ATP [cytosol_0] + Co2+ [extracellular_0] => ADP [cytosol_0] + Phosphate [cytosol_0] + H+ [cytosol_0] + Co2+ [cytosol_0]
   Genes: Lelliottia_amnigena_S43_bc43__testmultiplegenomes.RAST.CDS.3191 or Lelliottia_amnigena_S43_bc43__testmultiplegenomes.RAST.CDS.3192 or Lelliottia_amnigena_S43_bc43__testmultiplegenomes.RAST.CDS.3190

199. cobalt (Co+2) transport via diffusion (extracellular to periplasm)
   Co2+ [cytosol_0] <=> Co2+ [extracellular_0]
   Genes: Lelliottia_amnigena_S43_bc43__testmultiplegenomes.RAST.CDS.4832

200. nonpolar amino acid transporting ATPase, EC 3.6.3.22
   H2O [cytosol_0] + ATP [cytosol_0] + L-Isoleucine [extracellular_0] => ADP [cytosol_0] + Phosphate [cytosol_0] + H+ [cytosol_0] + L-Isoleucine [cytosol_0]
   Genes: (Lelliottia_amnigena_S43_bc43__testmultiplegenomes.RAST.CDS.4567 or Lelliottia_amnigena_S43_bc43__testmultiplegenomes.RAST.CDS.4568) or (Lelliottia_amnigena_S43_bc43__testmultiplegenomes.RAST.CDS.4565 or Lelliottia_amnigena_S43_bc43__testmultiplegenomes.RAST.CDS.4566) or (Lelliottia_amnigena_S43_bc43__testmultiplegenomes.RAST.CDS.4574 or Lelliottia_amnigena_S43_bc43__testmultiplegenomes.RAST.CDS.4575) or (Lelliottia_amnigena_S43_bc43__testmultiplegenomes.RAST.CDS.4570 or Lelliottia_amnigena_S43_bc43__testmultiplegenomes.RAST.CDS.4569) or (Lelliottia_amnigena_S43_bc43__testmultiplegenomes.RAST.CDS.1651 or Lelliottia_amnigena_S43_bc43__testmultiplegenomes.RAST.CDS.1617 or Lelliottia_amnigena_S43_bc43__testmultiplegenomes.RAST.CDS.1653 or Lelliottia_amnigena_S43_bc43__testmultiplegenomes.RAST.CDS.1652 or Lelliottia_amnigena_S43_bc43__testmultiplegenomes.RAST.CDS.1634 or Lelliottia_amnigena_S43_bc43__testmultiplegenomes.RAST.CDS.1633 or Lelliottia_amnigena_S43_bc43__testmultiplegenomes.RAST.CDS.1600) or (Lelliottia_amnigena_S43_bc43__testmultiplegenomes.RAST.CDS.4563 or Lelliottia_amnigena_S43_bc43__testmultiplegenomes.RAST.CDS.4564)

201. L-isoleucine transport in via proton antiport (vacuolar)
   H+ [extracellular_0] + L-Isoleucine [cytosol_0] <=> H+ [cytosol_0] + L-Isoleucine [extracellular_0]
   Genes: Lelliottia_amnigena_S43_bc43__testmultiplegenomes.RAST.CDS.96

202. Branched chain amino acid:H+ symporter (Isoleucine)
   H+ [extracellular_0] + L-Isoleucine [extracellular_0] => L-Isoleucine [cytosol_0] + H+ [cytosol_0]
   Genes: unknown gene

203. nonpolar amino acid transporting ATPase, EC 3.6.3.22
   H2O [cytosol_0] + ATP [cytosol_0] + L-Valine [extracellular_0] => ADP [cytosol_0] + Phosphate [cytosol_0] + H+ [cytosol_0] + L-Valine [cytosol_0]
   Genes: (Lelliottia_amnigena_S43_bc43__testmultiplegenomes.RAST.CDS.4567 or Lelliottia_amnigena_S43_bc43__testmultiplegenomes.RAST.CDS.4568) or (Lelliottia_amnigena_S43_bc43__testmultiplegenomes.RAST.CDS.4566 or Lelliottia_amnigena_S43_bc43__testmultiplegenomes.RAST.CDS.4565) or (Lelliottia_amnigena_S43_bc43__testmultiplegenomes.RAST.CDS.4575 or Lelliottia_amnigena_S43_bc43__testmultiplegenomes.RAST.CDS.4574) or (Lelliottia_amnigena_S43_bc43__testmultiplegenomes.RAST.CDS.4570 or Lelliottia_amnigena_S43_bc43__testmultiplegenomes.RAST.CDS.4569) or (Lelliottia_amnigena_S43_bc43__testmultiplegenomes.RAST.CDS.1600 or Lelliottia_amnigena_S43_bc43__testmultiplegenomes.RAST.CDS.1653 or Lelliottia_amnigena_S43_bc43__testmultiplegenomes.RAST.CDS.1617 or Lelliottia_amnigena_S43_bc43__testmultiplegenomes.RAST.CDS.1634 or Lelliottia_amnigena_S43_bc43__testmultiplegenomes.RAST.CDS.1652 or Lelliottia_amnigena_S43_bc43__testmultiplegenomes.RAST.CDS.1633 or Lelliottia_amnigena_S43_bc43__testmultiplegenomes.RAST.CDS.1651) or (Lelliottia_amnigena_S43_bc43__testmultiplegenomes.RAST.CDS.4564 or Lelliottia_amnigena_S43_bc43__testmultiplegenomes.RAST.CDS.4563)

204. L-valine:proton antiport
   H+ [extracellular_0] + L-Valine [cytosol_0] <=> H+ [cytosol_0] + L-Valine [extracellular_0]
   Genes: Lelliottia_amnigena_S43_bc43__testmultiplegenomes.RAST.CDS.96

205. L-valine transport in via proton symport
   H+ [extracellular_0] + L-Valine [extracellular_0] => H+ [cytosol_0] + L-Valine [cytosol_0]
   Genes: unknown gene

Subsystem: Transport